Organism: Rattus norvegicus (translated from human by orthology)

Regulation collected from pathway and interaction resources:
1. Chuk acts on [this gene product] [CancerCellMap, HPRD, NetPath, PhosphoPoint, SPIKE, Wang; PMID 12093792]
2. E2f4 regulates transcription of [this gene product] [HTRIdb; PMID 17531812]
3. Binding partners, no direction known: [this gene product] [HINT, NetPath; PMID 22928810, 12093792]; Nlrc4 [HPRD, InnateDB; PMID 15107016]; Sugt1 [HINT, InnateDB; PMID 17420470, 17435760]

Target: A0A8I6AHP1
Identifier: A0A8I6AHP1